BRAP: predicted functional interactions
Reactome functional interaction network. Organism: Homo sapiens.

- BRAP has a predicted functional interaction (classifier score) with MAP2K1 (0.91), SYVN1 (0.88).